Sphingolipid metabolism - Telmatherina bonti
KEGG pathway tbt00600
Organism: Telmatherina bonti
Genes are placed on KEGG's reference pathway by orthology. The organism may not use every step.
Only part of this genome's gene assignments is listed here.
Class: Metabolism > Lipid metabolism

## Reactions
- Glucosylceramide => Lactosylceramide. Glucosylceramide + UDP-alpha-D-galactose <=> Lactosylceramide + UDP (R03354, EC 2.4.1.274). Catalysed by beta-1,4-galactosyltransferase 6: b4galt6 (306759092); beta-1,4-galactosyltransferase 5: b4galt5 (306754615).
- Sphingosine => Sphingosine 1-phosphate. Sphingosine + ATP <=> Sphingosine 1-phosphate + ADP (R01926, EC 2.7.1.91). Catalysed by sphingosine kinase: LOC306765921 (306765921).
- Dihydroceramide => Sphinganine. Dihydroceramide + H2O <=> Fatty acid + Sphinganine (R06518, EC 3.5.1.23). Catalysed by dihydroceramidase: acer3 (306761667).
- Sphinganine => Sphinganine 1-phosphate. ATP + Sphinganine <=> ADP + Sphinganine 1-phosphate (R02976, EC 2.7.1.91). Catalysed by sphingosine kinase: LOC306765921.
- Sphinganine 1-phosphate => Sphinganine. Sphinganine 1-phosphate + H2O <=> Sphinganine + Orthophosphate (R06520, EC 3.1.3.4). Catalysed by phospholipid phosphatase: LOC306758143 (306758143), plpp3 (306759408), plpp2b (306760015), LOC306764418 (306764418), ppap2d (306765509), plpp1a (306768410), LOC306772107 (306772107), LOC306774955 (306774955).
- N-Acylsphingosine => Ceramide 1-phosphate. ATP + N-Acylsphingosine <=> ADP + Ceramide 1-phosphate (R01495, EC 2.7.1.138). Catalysed by ceramide kinase: LOC306754480 (306754480), cerk (306773349).
- Ceramide 1-phosphate => N-Acylsphingosine. Ceramide 1-phosphate + H2O <=> N-Acylsphingosine + Orthophosphate (R06522, EC 3.1.3.4). Catalysed by phospholipid phosphatase: LOC306758143, plpp3, plpp2b, LOC306764418, ppap2d, plpp1a, LOC306772107, LOC306774955.
- Galactosylceramide => N-Acylsphingosine. Galactosylceramide + H2O <=> D-Galactose + N-Acylsphingosine (R03617, EC 3.2.1.46). Catalysed by galactosylceramidase: galcb (306772454).
- Sphingomyelin => N-Acylsphingosine. Sphingomyelin + H2O <=> N-Acylsphingosine + Choline phosphate (R02541, EC 3.1.4.12). Catalysed by sphingomyelin phosphodiesterase: smpd1 (306761663).
- N-Acylsphingosine <=> Sphingomyelin. N-Acylsphingosine + Phosphatidylcholine <=> Sphingomyelin + 1,2-Diacyl-sn-glycerol (R08969, EC 2.7.8.27). Catalysed by sphingomyelin synthase / ceramide phosphoethanolamine synthase / phosphatidylethanolamine phospholipase C: sgms1a (306762527), sgms2b (306769065), sgms2a (306774323).
- N-Acylsphingosine => Ceramide phosphoethanolamine. Phosphatidylethanolamine + N-Acylsphingosine <=> Ceramide phosphoethanolamine + 1,2-Diacyl-sn-glycerol (R13541, EC 2.7.8.48). Catalysed by sphingomyelin synthase / ceramide phosphoethanolamine synthase / phosphatidylethanolamine phospholipase C: sgms1a, sgms2b, sgms2a; ceramide phosphoethanolamine synthase / phosphatidylethanolamine phospholipase C: LOC306762235 (306762235).
- Digalactosylceramide => Galactosylceramide. Digalactosylceramide + H2O <=> Galactosylceramide + D-Galactose (R04019, EC 3.2.1.22). Catalysed by alpha-galactosidase: gla (306763540).
- Galactosylceramide => Sulfatide. 3'-Phosphoadenylyl sulfate + Galactosylceramide <=> Adenosine 3',5'-bisphosphate + Sulfatide (R04017, EC 2.8.2.11). Catalysed by galactosylceramide sulfotransferase: gal3st1a (306764223).
- Sulfatide => Galactosylceramide. Sulfatide + H2O <=> Galactosylceramide + Sulfate (R04856, EC 3.1.6.8). Catalysed by arylsulfatase A: arsa (306762754).
- Digalactosylceramide => Digalactosylceramide sulfate. 3'-Phosphoadenylyl sulfate + Digalactosylceramide <=> Adenosine 3',5'-bisphosphate + Digalactosylceramide sulfate (R05105, EC 2.8.2.11). Catalysed by galactosylceramide sulfotransferase: gal3st1a.
- Psychosine => Sphingosine. Psychosine + H2O <=> D-Galactose + Sphingosine (R13179, EC 3.2.1.46). Catalysed by galactosylceramidase: galcb.
- Lactosylceramide => Lactosylceramide sulfate. 3'-Phosphoadenylyl sulfate + Lactosylceramide <=> Adenosine 3',5'-bisphosphate + Lactosylceramide sulfate (R12960, EC 2.8.2.11). Catalysed by galactosylceramide sulfotransferase: gal3st1a.
- Lactosylceramide sulfate => Lactosylceramide. Lactosylceramide sulfate + H2O <=> Lactosylceramide + Sulfate (R12961, EC 3.1.6.8). Catalysed by arylsulfatase A: arsa.
- Lactosylceramide sulfate => Gangliotriaosylceramide-II3 sulfate. UDP-N-acetyl-D-galactosamine + Lactosylceramide sulfate <=> UDP + Gangliotriaosylceramide-II3 sulfate (R12962, EC 2.4.1.92). Catalysed by (N-Acetylneuraminyl)-galactosylglucosylceramide N-acetylgalactosaminyltransferase: b4galnt1b (306757542).
- Sphingosine 1-phosphate => Sphingosine. Sphingosine 1-phosphate + H2O <=> Sphingosine + Orthophosphate (R06521, EC 3.1.3.4). Catalysed by phospholipid phosphatase: LOC306758143, plpp3, plpp2b, LOC306764418, ppap2d, plpp1a, LOC306772107, LOC306774955.
- alpha-D-Galactosyl-(1->4)-beta-D-galactosyl-(1->4)-beta-D-glucosyl-(1<->1)-ceramide => Lactosylceramide. alpha-D-Galactosyl-(1->4)-beta-D-galactosyl-(1->4)-beta-D-glucosyl-(1<->1)-ceramide + H2O <=> D-Galactose + Lactosylceramide (R03618, EC 3.2.1.22). Catalysed by alpha-galactosidase: gla.

## Modules complete in this genome
- Lactosylceramide biosynthesis (M00066)
